Organism: Zoysia japonica ssp. nagirizaki
Source: MapMan bin assignment (PLAZA 5.0)

Genes assigned to this bin (1):
- Zjn_sc00011.1.g01160.1.sm.mkhc

MapMan bin: RNA biosynthesis > organelle machinery > RNA polymerase activities > plastid-encoded RNA polymerase (PEP) complex > regulatory co-factor components > component TAC7
Identifier: 15.6.1.2.3.2
Parent bin: RNA biosynthesis > organelle machinery > RNA polymerase activities > plastid-encoded RNA polymerase (PEP) complex > regulatory co-factor components
